Citrate cycle (TCA cycle) in Xenopus tropicalis
Subsystem of Path2Models BMID000000141255, a genome-scale metabolic model of Xenopus tropicalis. It holds 26 reactions and 30 genes.
The model assigns no subsystems; reactions are grouped by the KEGG pathway of their KEGG reaction, so a group may be only a fragment of its pathway. Arrows are two-way because the pipeline did not curate directions.

reaction | equation | compartment | EC | gene rule | PMID
MNXR5404_i: oxalosuccinate carboxy-lyase (2-oxoglutarate-forming) | H(+) + oxalatosuccinate(3-) ⇌ CO(2) + 2-oxoglutarate | intracellular | 1.1.1.41, 1.1.1.42, 4.1.1.- | idh2 or idh1 or idh3b or idh3a or idh3g | -
MNXR59171_i: R00621 | 2 H(+) + 2-oxoglutarate + Thiamine diphosphate ⇌ CO(2) + 3-Carboxy-1-hydroxypropyl-ThPP | intracellular | 1.2.4.2 | ogdh or ogdhl | -
MNXR59473_i: R03316 | [Dihydrolipoyllysine-residue succinyltransferase] S-succinyldihydrolipoyllysine + Thiamine diphosphate ⇌ 3-Carboxy-1-hydroxypropyl-ThPP + Enzyme N6-(lipoyl)lysine | intracellular | 1.2.4.2 | ogdh or ogdhl | -
MNXR59470_i: R03270 | H(+) + [Dihydrolipoyllysine-residue acetyltransferase] S-acetyldihydrolipoyllysine + Thiamine diphosphate ⇌ 2-Hydroxyethyl-ThPP + Enzyme N6-(lipoyl)lysine | intracellular | 1.2.4.1 | pdhb or pdha1 | -
MNXR59103_i: pyruvate:thiamin diphosphate acetaldehydetransferase (decarboxylating) | H(+) + H(+) + pyruvate + Thiamine diphosphate ⇌ CO(2) + 2-Hydroxyethyl-ThPP | intracellular | 1.2.4.1, 2.2.1.6, 4.1.1.1 | pdhb or pdha1 | -
MNXR55831_i: GTP:oxaloacetate carboxy-lyase (adding GTP;phosphoenolpyruvate-forming) | H(+) + oxaloacetate + GTP ⇌ CO(2) + GDP(2-) + phosphoenolpyruvate | intracellular | 4.1.1.32 | pck2 or pck1 | -
MNXR57656_i: ITP:oxaloacetate carboxy-lyase (adding ITP; phosphoenolpyruvate-forming) | H(+) + CO(2) + phosphoenolpyruvate + IDP ⇌ ITP(3-) + oxaloacetate | intracellular | 4.1.1.32, 4.1.1.49 | pck2 or pck1 | -
MNXR59181_i: Succinate:CoA ligase (IDP-forming) | H(+) + phosphate + IDP + succinyl-CoA(5-) ⇌ CoA + succinate(2-) + ITP(3-) | intracellular | 6.2.1.4 | sucla2 or suclg2 or suclg1 | -
MNXR4958_i: Succinate:CoA ligase (ADP-forming) | ADP + phosphate + succinyl-CoA(5-) ⇌ CoA + succinate(2-) + ATP | intracellular | 6.2.1.4, 6.2.1.5 | sucla2 or suclg2 or suclg1 | -
MNXR55927_i: Succinate:CoA ligase (GDP-forming) | H(+) + CoA + succinate(2-) + GTP ⇌ GDP(2-) + phosphate + succinyl-CoA(5-) | intracellular | 6.2.1.4 | sucla2 or suclg2 or suclg1 | -
MNXR15076_i: succinyl-CoA:enzyme N6-(dihydrolipoyl)lysine S-succinyltransferase | dihydrolipoylprotein + succinyl-CoA(5-) ⇌ CoA + [Dihydrolipoyllysine-residue succinyltransferase] S-succinyldihydrolipoyllysine | intracellular | 2.3.1.61 | dlst or ogdh or dld or ogdhl | -
MNXR3972_i: 2-oxoglutarate:ferredoxin oxidoreductase (decarboxylating) | 2 H(+) + CO(2) + 2 reduced ferredoxin + succinyl-CoA(5-) ⇌ CoA + 2 oxidized ferredoxin + 2-oxoglutarate | intracellular | 1.2.7.3 | ogdh or dld or ogdhl or dlst | -
MNXR31728_i: Isocitrate:NAD+ oxidoreductase (decarboxylating) | NAD(+) + isocitrate(3-) ⇌ NADH(2-) + CO(2) + 2-oxoglutarate | intracellular | 1.1.1.286, 1.1.1.41 | idh3b or idh3a or idh3g or idh2 or idh1 | -
MNXR56605_i: pyruvate:ferredoxin 2-oxidoreductase (CoA-acetylating) | H(+) + CO(2) + reduced ferredoxin + acetyl-CoA(4-) ⇌ CoA + oxidized ferredoxin + pyruvate | intracellular | 1.2.7.-, 1.2.7.1 | pdhx or dld or pdhb or dlat or pdha1 | -
MNXR4112_i: Pyruvate:carbon-dioxide ligase (ADP-forming) | pyruvate + ATP + bicarbonate ⇌ H(+) + oxaloacetate + ADP + phosphate | intracellular | 6.4.1.1 | pc | -
MNXR389_i: acetyl-CoA:oxaloacetate C-acetyltransferase [(pro-S)-carboxymethyl-forming, ADP-phosphorylating] | CoA + citrate + ATP ⇌ acetyl-CoA(4-) + oxaloacetate + ADP + phosphate | intracellular | 2.3.3.8, 4.1.3.6 | acly or cs | -
MNXR15075_i: acetyl-CoA:enzyme N6-(dihydrolipoyl)lysine S-acetyltransferase | dihydrolipoylprotein + acetyl-CoA(4-) ⇌ CoA + [Dihydrolipoyllysine-residue acetyltransferase] S-acetyldihydrolipoyllysine | intracellular | 2.3.1.12 | dlat | -
MNXR1298_i: acetyl-CoA:oxaloacetate C-acetyltransferase (thioester-hydrolysing) | H2O + acetyl-CoA(4-) + oxaloacetate ⇌ H(+) + CoA + citrate | intracellular | 2.3.3.1, 2.3.3.3, 4.1.3.7 | cs or acly | -
MNXR443_i: citrate hydro-lyase (cis-aconitate-forming) | H2O + cis-aconitate(3-) ⇌ citrate | intracellular | 4.2.1.3, 4.2.1.4 | aco1 or aco2 | -
MNXR3464_i: (S)-malate:NAD+ oxidoreductase | H(+) + NADH(2-) + oxaloacetate ⇌ NAD(+) + (S)-malate | intracellular | 1.1.1.299, 1.1.1.37, 1.1.1.38 | mdh1 or mdh2 | -
MNXR2338_i: (S)-malate hydro-lyase (fumarate-forming) | H2O + fumarate(2-) ⇌ (S)-malate | intracellular | 4.2.1.2 | fh | -
MNXR60456_i: enzyme N6-(dihydrolipoyl)lysine:NAD+ oxidoreductase | H(+) + NADH(2-) + Enzyme N6-(lipoyl)lysine ⇌ dihydrolipoylprotein + NAD(+) | intracellular | 1.8.1.4 | dld or ogdh or ogdhl or dlst | -
MNXR4383_i: ATP:oxaloacetate carboxy-lyase (transphosphorylating;phosphoenolpyruvate-forming) | CO(2) + ADP + phosphoenolpyruvate ⇌ ATP + oxaloacetate | intracellular | 4.1.1.49 | pck2 or pck1 | -
MNXR35686_i: Succinate:ubiquinone oxidoreductase | succinate(2-) + Ubiquinone ⇌ Ubiquinol + fumarate(2-) | intracellular | 1.3.5.1 | sdhb or sdhd or sdhc or sdha | -
MNXR35657_i: Isocitrate:NADP+ oxidoreductase | H(+) + oxalatosuccinate(3-) + NADPH ⇌ NADP(+) + isocitrate(3-) | intracellular | 1.1.1.42 | idh2 or idh1 or idh3b or idh3a or idh3g | -
MNXR30609_i: isocitrate hydro-lyase (cis-aconitate-forming) | H2O + cis-aconitate(3-) ⇌ isocitrate(3-) | intracellular | 4.2.1.3 | aco1 or aco2 | -

Genes: pdhb, pdha1, dlat, dld, ogdh, ogdhl, dlst, pck2, pck1, sucla2, suclg2, suclg1, idh2, idh1, idh3b, idh3a, idh3g, acly, cs, sdhb, sdhd, sdhc, sdha, fh, aco1, aco2, mdh1, mdh2, pc, pdhx